A KEGG organism pathway
Organism: Brevibacillus brevis (Prokaryotes > Bacteria > Bacilli > Brevibacillus)
Genes are placed on KEGG's reference pathway by orthology. The organism may not use every step.

Genes:
* htpG (BBR47_14700): heat shock protein HtpG [K04079]
* BBR47_t0190: tRNA-Met [K14230]
* BBR47_t0290: tRNA-Met [K14230]
* BBR47_t0560: tRNA-Met [K14230]
* BBR47_t0600: tRNA-Met [K14230]
* BBR47_t0730: tRNA-Met [K14230]
* BBR47_t0850: tRNA-Met [K14230]
* BBR47_t1040: tRNA-Met [K14230]
* BBR47_t1150: tRNA-Met [K14230]
* dnaK (BBR47_20300): chaperone protein DnaK [K04043]
* groEL (BBR47_05260): 60 kDa chaperonin [K04077; EC 5.6.1.7]

The pathway described above: Integrated stress response (ISR) signaling pathway - Brevibacillus brevis
KEGG pathway bbe04156
Class: Cellular Processes > Cell growth and death
